Organism: Methanomethylovorans hollandica DSM 15978. Proteins placed by automatic annotation (unreviewed entries).

Sub-pathway: L-leucine from 3-methyl-2-oxobutanoate
Step 2 of 4: 3-isopropylmalate dehydratase (EC 4.2.1.33). Genes: leuD (Metho_0133, L0KTH6), leuC (Metho_0194, L0KTM9), leuC (Metho_0694, L0KU49)
  (2R,3S)-3-isopropylmalate = (2S)-2-isopropylmalate [RHEA:32287]
Step 4 of 4: branched-chain-amino-acid transaminase (EC 2.6.1.42). Genes: ilvE (Metho_2300, L0L217)
  L-leucine + 2-oxoglutarate = 4-methyl-2-oxopentanoate + L-glutamate [RHEA:18321]
  L-valine + 2-oxoglutarate = 3-methyl-2-oxobutanoate + L-glutamate [RHEA:24813]
  L-isoleucine + 2-oxoglutarate = (S)-3-methyl-2-oxopentanoate + L-glutamate [RHEA:24801]

Pathway: L-leucine biosynthesis (amino-acid biosynthesis) in Methanomethylovorans hollandica DSM 15978.
